Organism: Pleomassaria siparia CBS 279.74. Proteins placed by automatic annotation (unreviewed entries).

Member: molybdopterin synthase (EC 2.8.1.12). Genes: cnxH (K504DRAFT_406896, A0A6G1K9T8)
  2 [molybdopterin-synthase sulfur-carrier protein]-C-terminal-Gly-aminoethanethioate + cyclic pyranopterin phosphate + H2O = molybdopterin + 2 [molybdopterin-synthase sulfur-carrier protein]-C-terminal Gly-Gly + 2 H(+) [RHEA:26333]
Member: molybdopterin molybdotransferase (EC 2.10.1.1); molybdopterin adenylyltransferase (EC 2.7.7.75). Genes: K504DRAFT_381084 (A0A6G1K824)
  adenylyl-molybdopterin + molybdate = Mo-molybdopterin + AMP + H(+) [RHEA:35047]
  molybdopterin + ATP + H(+) = adenylyl-molybdopterin + diphosphate [RHEA:31331]
Member: molybdopterin-synthase adenylyltransferase (EC 2.7.7.80); molybdopterin synthase sulfurtransferase (EC 2.8.1.11). Genes: uba4 (K504DRAFT_399031, A0A6G1KLC8)
  [molybdopterin-synthase sulfur-carrier protein]-C-terminal Gly-Gly + ATP + H(+) = [molybdopterin-synthase sulfur-carrier protein]-C-terminal Gly-Gly-AMP + diphosphate [RHEA:43616]
  [molybdopterin-synthase sulfur-carrier protein]-C-terminal Gly-Gly-AMP + S-sulfanyl-L-cysteinyl-[cysteine desulfurase] + AH2 = [molybdopterin-synthase sulfur-carrier protein]-C-terminal-Gly-aminoethanethioate + L-cysteinyl-[cysteine desulfurase] + A + AMP + 2 H(+) [RHEA:48612]
Member: GTP 3',8-cyclase (EC 4.1.99.22). Genes: K504DRAFT_368404 (A0A6G1KRU1)
  GTP + AH2 + S-adenosyl-L-methionine = (8S)-3',8-cyclo-7,8-dihydroguanosine 5'-triphosphate + 5'-deoxyadenosine + L-methionine + A + H(+) [RHEA:49576]
Member: cyclic pyranopterin monophosphate synthase (EC 4.6.1.17). Genes: K504DRAFT_29264 (A0A6G1KRV9)
  (8S)-3',8-cyclo-7,8-dihydroguanosine 5'-triphosphate = cyclic pyranopterin phosphate + diphosphate [RHEA:49580]
Other members. Genes: cnxG (K504DRAFT_434100, A0A6G1K548)

Pathway: molybdopterin biosynthesis (cofactor biosynthesis) in Pleomassaria siparia CBS 279.74.
